# Galactose metabolism - Vibrio splendidus
KEGG pathway vsl00052
Organism: Vibrio splendidus (Prokaryotes > Bacteria > other Gammaproteobacteria > Vibrio)
The steps and any description are KEGG's general ones. This genome's genes are matched to them by orthology.
Class: Metabolism > Carbohydrate metabolism

Galactose degradation, Leloir pathway, galactose => alpha-D-glucose-1P (module M00632, complete in this genome)
1) D-Galactose <=> alpha-D-Galactose (R10619, EC 5.1.3.3). Catalysed by aldose 1-epimerase: galM (LTQ54_12160), LTQ54_17545.
2) alpha-D-Galactose => alpha-D-Galactose 1-phosphate. ATP + alpha-D-Galactose <=> ADP + alpha-D-Galactose 1-phosphate (R01092, EC 2.7.1.6). Catalysed by galactokinase: galK (LTQ54_12155).
3) alpha-D-Galactose 1-phosphate + UDP-glucose <=> UDP-alpha-D-galactose + D-Glucose 1-phosphate. UDP-glucose + alpha-D-Galactose 1-phosphate <=> D-Glucose 1-phosphate + UDP-alpha-D-galactose (R00955, EC 2.7.7.12). Catalysed by UDPglucose--hexose-1-phosphate uridylyltransferase: LTQ54_12150.
4) UDP-alpha-D-galactose <=> UDP-glucose. UDP-glucose <=> UDP-alpha-D-galactose (R00291, EC 5.1.3.2). Catalysed by UDP-glucose 4-epimerase: galE (LTQ54_12145), galE (LTQ54_20815).

Further reactions
  D-Tagatose 6-phosphate <=> D-Tagatose 1,6-bisphosphate. D-Tagatose 6-phosphate + ATP <=> D-Tagatose 1,6-bisphosphate + ADP (R03236, EC 2.7.1.11). Catalysed by 6-phosphofructokinase 1: pfkA (LTQ54_09865).
  D-Tagatose 6-phosphate <=> D-Tagatose 1,6-bisphosphate. CTP + D-Tagatose 6-phosphate <=> CDP + D-Tagatose 1,6-bisphosphate (R03237, EC 2.7.1.11). Catalysed by 6-phosphofructokinase 1: pfkA.
  D-Tagatose 6-phosphate <=> D-Tagatose 1,6-bisphosphate. UTP + D-Tagatose 6-phosphate <=> UDP + D-Tagatose 1,6-bisphosphate (R03238, EC 2.7.1.11). Catalysed by 6-phosphofructokinase 1: pfkA.
  D-Tagatose 6-phosphate <=> D-Tagatose 1,6-bisphosphate. ITP + D-Tagatose 6-phosphate <=> IDP + D-Tagatose 1,6-bisphosphate (R03239, EC 2.7.1.11). Catalysed by 6-phosphofructokinase 1: pfkA.
  Lactose => alpha-D-Glucose + D-Galactose. Lactose + H2O <=> alpha-D-Glucose + D-Galactose (R01678, EC 3.2.1.23). Catalysed by beta-galactosidase: LTQ54_12105; evolved beta-galactosidase subunit alpha: ebgA (LTQ54_12135); evolved beta-galactosidase subunit beta: LTQ54_12130.
  Galactan => D-Galactose. Galactan + H2O <=> D-Galactose + Galactan (R01105, EC 3.2.1.23). Catalysed by beta-galactosidase: LTQ54_12105.
  alpha-D-Galactosyl-(1->3)-1D-myo-inositol <=> D-Galactose + myo-Inositol. alpha-D-Galactosyl-(1->3)-1D-myo-inositol + H2O <=> myo-Inositol + D-Galactose (R01194, EC 3.2.1.22). Catalysed by alpha-galactosidase: LTQ54_12070.
  Raffinose => Sucrose. Raffinose + H2O <=> D-Galactose + Sucrose (R01103, EC 3.2.1.22). Catalysed by alpha-galactosidase: LTQ54_12070.
  Sucrose => D-Glucose + D-Fructose. Sucrose + H2O <=> D-Fructose + D-Glucose (R00801, EC 3.2.1.20, 3.2.1.26). Catalysed by alpha-glucosidase: malZ (LTQ54_13760); beta-fructofuranosidase: LTQ54_17940.
  Raffinose => Melibiose. Raffinose + H2O <=> Melibiose + D-Fructose (R02410, EC 3.2.1.26). Catalysed by beta-fructofuranosidase: LTQ54_17940.
  Melibiose => D-Galactose + D-Glucose. Melibiose + H2O <=> D-Galactose + D-Glucose (R01101, EC 3.2.1.22). Catalysed by alpha-galactosidase: LTQ54_12070.
  Stachyose => D-Galactose + Raffinose. Stachyose + H2O <=> Raffinose + D-Galactose (R03634, EC 3.2.1.22). Catalysed by alpha-galactosidase: LTQ54_12070.
  Stachyose => D-Gal alpha 1->6D-Gal alpha 1->6D-Glucose. Stachyose + H2O <=> D-Gal alpha 1->6D-Gal alpha 1->6D-Glucose + D-Fructose (R03635, EC 3.2.1.26). Catalysed by beta-fructofuranosidase: LTQ54_17940.
  D-Gal alpha 1->6D-Gal alpha 1->6D-Glucose => Melibiose + D-Galactose. D-Gal alpha 1->6D-Gal alpha 1->6D-Glucose + H2O <=> D-Galactose + Melibiose (R05549, EC 3.2.1.22). Catalysed by alpha-galactosidase: LTQ54_12070.
  D-Glucose 1-phosphate <=> UDP-glucose. UTP + D-Glucose 1-phosphate <=> Diphosphate + UDP-glucose (R00289, EC 2.7.7.9). Catalysed by UTP--glucose-1-phosphate uridylyltransferase: galU (LTQ54_07105).
  D-Glucose 1-phosphate <=> alpha-D-Glucose 6-phosphate (R00959, EC 5.4.2.2). Catalysed by phosphoglucomutase: pgm (LTQ54_13035).
  3-beta-D-Galactosyl-sn-glycerol <=> Glycerol + D-Galactose. 3-beta-D-Galactosyl-sn-glycerol + H2O <=> D-Galactose + Glycerol (R01104, EC 3.2.1.22). Catalysed by alpha-galactosidase: LTQ54_12070.
  Epimelibiose <=> D-Mannose + D-Galactose. Epimelibiose + H2O <=> D-Mannose + D-Galactose (R01329, EC 3.2.1.22). Catalysed by alpha-galactosidase: LTQ54_12070.
  Melibiitol <=> D-Sorbitol + D-Galactose. Melibiitol + H2O <=> D-Sorbitol + D-Galactose (R02926, EC 3.2.1.22). Catalysed by alpha-galactosidase: LTQ54_12070.

Modules complete in this genome
  Galactose degradation, Leloir pathway, galactose => alpha-D-glucose-1P (M00632)
  UDP-Gal biosynthesis, Gal => UDP-Gal (M00554)
